A KEGG organism pathway
Organism: Eutypa lata (Eukaryotes > Fungi > Ascomycetes > Sordariomycetes)
Derived from the reference map by orthology, which does not show that the pathway is active here.
Only part of this genome's gene assignments is listed here.

## Reactions
  18-Hydroxyoleate => 9,10-Epoxy-18-hydroxystearate. 18-Hydroxyoleate + Lipid hydroperoxide <=> 9,10-Epoxy-18-hydroxystearate + Alcohol (R09463, EC 1.11.2.3). Catalysed by peroxygenase: UCREL1_6437.
  (9Z)-Octadecenoic acid => 9,10-Epoxystearate. (9Z)-Octadecenoic acid + Lipid hydroperoxide <=> 9,10-Epoxystearate + Alcohol (R09462, EC 1.11.2.3). Catalysed by peroxygenase: UCREL1_6437.

The pathway described above: Cutin, suberine and wax biosynthesis - Eutypa lata
KEGG pathway ela00073
Class: Metabolism > Lipid metabolism
